One subsystem of EMBL GEMs Actinomadura rubrobrunea NBRC 15275, a genome-scale metabolic model of Actinomadura rubrobrunea NBRC 15275: 3 reactions and 7 genes.
The model file names no subsystems; reactions are grouped by the subsystem or pathway that their identifiers have in BiGG, VMH, KEGG or MetaCyc, so a group may be only a fragment of its pathway.

reaction | equation | compartment | EC | gene rule | PMID
Hydroxyacylglutathione hydrolase | H2O + (R)-S-Lactoylglutathione -> Reduced glutathione + H+ + D-Lactate | cytosol | 3.1.2.6 | WP_067915173.1 or WP_067915314.1 or WP_067917814.1 | -
Methylglyoxal synthase | Dihydroxyacetone phosphate -> Methylglyoxal + Phosphate | cytosol | 4.2.3.3 | WP_067913967.1 (can also be spontaneous) | -
Aldose reductase (methylglyoxal) | H+ + Methylglyoxal + NADPH -> Acetol + NADP+ | cytosol | 1.1.1.- | WP_067911155.1 or WP_067914702.1 or WP_067918102.1 | -

Subsystem: Methylglyoxal Metabolism